2172545.9 (emmamglass/ProbioticsAndWomensHealth): Transport
Organism: Streptococcus halitosis
44 reactions.
The model file names no subsystems; reactions are grouped by the subsystem or pathway that their identifiers have in BiGG, VMH, KEGG or MetaCyc, so a group may be only a fragment of its pathway.

- H2O [extracellular] + Mn2+ [extracellular] + ATP [cytosol] <-> Mn2+ [cytosol] + ADP [cytosol] + Phosphate [cytosol] + H+ [cytosol]. Abc-Type Manganese Permease Complex (EC 3.6.3.35, 3.A.1.15.-, 7.2.2.c), no gene assigned.
- Folate [extracellular] <-> Folate [cytosol]. Folate Transport (Plasma Membrane), no gene assigned.
- Co2+ [extracellular] <-> Co2+ [cytosol]. cobalt (Co+2) transport via diffusion (extracellular to periplasm), no gene assigned.
- L-Proline [extracellular] + L-Glutamate [extracellular] <-> L-Glutamate [cytosol] + L-Proline [cytosol]. -, no gene assigned.
- Mg [extracellular] <-> Mg [cytosol]. magnesium transport in/out via permease (no H+) (EC 1.A.35.-.-), no gene assigned.
- D-mannose-6-phosphate [extracellular] + H+ [extracellular] <-> H+ [cytosol] + D-mannose-6-phosphate [cytosol]. MAN6P transport in/out via proton symport, no gene assigned.
- 2 Phosphate [extracellular] + D-mannose-6-phosphate [extracellular] <-> 2 Phosphate [cytosol] + D-mannose-6-phosphate [cytosol]. Mannose-6-phosphate transport via phosphate antiport (periplasm), no gene assigned.
- PAN [extracellular] + Na+ [extracellular] <-> Na+ [cytosol] + PAN [cytosol]. Pantothenate sodium symporter (periplasm), no gene assigned.
- 2 H+ [extracellular] + 2 L-Histidine [extracellular] <-> 2 H+ [cytosol] + 2 L-Histidine [cytosol]. Cotransport of L-histidine and H+, no gene assigned.
- Fumarate [extracellular] + 3 H+ [extracellular] <-> 3 H+ [cytosol] + Fumarate [cytosol]. Fumarate transport via proton symport (3 H) (periplasm), no gene assigned.
- 2 L-Cysteine [extracellular] + 2 H+ [extracellular] <-> 2 H+ [cytosol] + 2 L-Cysteine [cytosol]. Cotransport of L-cysteine and H+, no gene assigned.
- 2 L-Leucine [extracellular] + 2 H+ [extracellular] <-> 2 H+ [cytosol] + 2 L-Leucine [cytosol]. Cotransport of L-leucine and H+, no gene assigned.
- H2O [extracellular] + ATP [cytosol] + Ca2+ [extracellular] <-> Ca2+ [cytosol] + ADP [cytosol] + Phosphate [cytosol] + H+ [cytosol]. calcium efflux  via ABC system (EC 3.6.3.-, 3.6.3.8, 7.2.2.h), no gene assigned.
- Adenosine [extracellular] <-> Adenosine [cytosol]. adenosine transport via diffusion (extracellular to periplasm), no gene assigned.
- Pyridoxol [extracellular] <-> Pyridoxol [cytosol]. Vitamin B6 Transport (Plasma Membrane), no gene assigned.
- methymenaquinol 7 [extracellular] + Tetrathionate [extracellular] <-> methylmenaquinone 7 [cytosol] + 2 H2S2O3 [cytosol]. Tetrathionate Reductase, no gene assigned.
- Sulfite [extracellular] + 3 methymenaquinol 7 [extracellular] <-> 3 H2O [cytosol] + H2S [cytosol] + 3 methylmenaquinone 7 [cytosol]. Sulfite Reductase (methylmenaquinone), no gene assigned.
- Thyminose [extracellular] + H2O [extracellular] + ATP [cytosol] -> ADP [cytosol] + Phosphate [cytosol] + H+ [cytosol] + Thyminose [cytosol]. Monosaccharide-Transporting Atpase (EC 3.6.3.17), no gene assigned.
- Oxaloacetate [extracellular] + H+ [extracellular] <-> Oxaloacetate [cytosol] + H+ [cytosol]. oxaloacetate transport, mitochondrial, no gene assigned.
- Nicotinamide [extracellular] <-> Nicotinamide [cytosol]. Nicotinamide Transport, no gene assigned.
- 2 L-Phenylalanine [extracellular] + 2 H+ [extracellular] <-> 2 L-Phenylalanine [cytosol] + 2 H+ [cytosol]. Cotransport of L-phenylalanine and H+, no gene assigned.
- Citrulline [extracellular] <-> Citrulline [cytosol]. TRANS-RXN-227.cm, no gene assigned.
- 2 Cl- [extracellular] + H+ [extracellular] <-> H+ [cytosol] + 2 Cl- [cytosol]. Chloride/Proton Antiport, no gene assigned.
- 2 NADPH [cytosol] + O2 [cytosol] + 14 H+ [cytosol] -> 2 H2O [extracellular] + 2 NADP [cytosol] + 12 H+ [extracellular]. Light_rxn_1, no gene assigned.
- Thiamin [extracellular] + H2O [extracellular] + ATP [cytosol] -> ADP [cytosol] + Phosphate [cytosol] + H+ [cytosol] + Thiamin [cytosol]. thiamine transport via ABC system (periplasm) (EC 7.6.2.p), no gene assigned.
- H2O [extracellular] + ATP [cytosol] + L-Tryptophan [extracellular] -> ADP [cytosol] + Phosphate [cytosol] + L-Tryptophan [cytosol] + H+ [cytosol]. Nonpolar-Amino-Acid-Transporting Atpase (EC 3.6.3.22), no gene assigned.
- L-Valine [extracellular] + H2O [extracellular] + ATP [cytosol] -> ADP [cytosol] + Phosphate [cytosol] + H+ [cytosol] + L-Valine [cytosol]. Nonpolar-Amino-Acid-Transporting Atpase (EC 3.6.3.22), no gene assigned.
- Oxaloacetate [extracellular] + H+ [extracellular] + 2 Na+ [extracellular] <-> CO2 [cytosol] + Pyruvate [cytosol] + 2 Na+ [cytosol]. Oxaloacetate Decarboxylase (na pump), no gene assigned.
- H+ [extracellular] + Sulfite [extracellular] <-> H+ [cytosol] + Sulfite [cytosol]. sulfate transport exchange via proton symport, no gene assigned.
- Orotate [extracellular] + 2 H+ [extracellular] <-> 2 H+ [cytosol] + Orotate [cytosol]. Orotate transport via proton symport (2 H) (periplasm), no gene assigned.
- 2 L-Methionine [extracellular] + 2 H+ [extracellular] <-> 2 L-Methionine [cytosol] + 2 H+ [cytosol]. Cotransport of L-methionine and H+, no gene assigned.
- BIOT [extracellular] + H2O [extracellular] + ATP [cytosol] -> ADP [cytosol] + Phosphate [cytosol] + H+ [cytosol] + BIOT [cytosol]. Biotin ABC transporter, no gene assigned.
- Riboflavin [extracellular] <-> Riboflavin [cytosol]. Riboflavin permease, no gene assigned.
- N2 [extracellular] <-> N2 [cytosol]. Nitrogen exchange, diffusion, no gene assigned.
- L-Asparagine [extracellular] + Na+ [extracellular] <-> L-Asparagine [cytosol] + Na+ [cytosol]. Asparagine/Na+ symporter, no gene assigned.
- L-Lysine [extracellular] + H+ [extracellular] <-> L-Lysine [cytosol] + H+ [cytosol]. L-Lysine Transport Out Via Proton Antiport Reversible, no gene assigned.
- L-Threonine [extracellular] + Na+ [extracellular] <-> L-Threonine [cytosol] + Na+ [cytosol]. L-threonine  via sodium symport (periplasm), no gene assigned.
- L-Aspartate [extracellular] + Na+ [extracellular] <-> L-Aspartate [cytosol] + Na+ [cytosol]. Aspartate:Na+ symporter, no gene assigned.
- L-Tyrosine [extracellular] + H+ [extracellular] <-> H+ [cytosol] + L-Tyrosine [cytosol]. Trans-Rxnbwi-115637.Ce.Maizeexp.Tyr_Tyr (EC 2.A.3.1.-), no gene assigned.
- 2 Glycine [extracellular] + 2 H+ [extracellular] <-> 2 Glycine [cytosol] + 2 H+ [cytosol]. Cotransport of L-glycine and H+, no gene assigned.
- 2 L-Alanine [extracellular] + 2 H+ [extracellular] <-> 2 L-Alanine [cytosol] + 2 H+ [cytosol]. Cotransport of L-alanine and H+, no gene assigned.
- L-Arginine [extracellular] + L-Glutamine [extracellular] <-> L-Arginine [cytosol] + L-Glutamine [cytosol]. sodium independent glutamine/arginine exchange, no gene assigned.
- 2 L-Serine [extracellular] + 2 H+ [extracellular] <-> 2 L-Serine [cytosol] + 2 H+ [cytosol]. Cotransport of L-serine and H+, no gene assigned.
- L-Isoleucine [extracellular] + Na+ [extracellular] <-> L-Isoleucine [cytosol] + Na+ [cytosol]. L-Isoleucine Transport In Via Sodium Symport, no gene assigned.